# Coenzyme metabolism > molybdenum cofactor biosynthesis

Organism: Physcomitrium patens
Source: MapMan bin assignment (MapMan store resource 542)

Coenzyme metabolism > molybdenum cofactor biosynthesis > precursor Z biosynthesis (3):
pp3c20_11370v3.1 pp3c5_22480v3.1 pp3c6_6420v3.1

Coenzyme metabolism > molybdenum cofactor biosynthesis > molybdopterin biosynthesis (4):
- pp3c13_8000v3.1
- pp3c19_6530v3.1
- pp3c24_14090v3.1
- pp3c5_7650v3.1

Coenzyme metabolism > molybdenum cofactor biosynthesis > molybdenum ion insertion (1):
pp3c14_4050v3.1

Coenzyme metabolism > molybdenum cofactor biosynthesis > modification (1):
- pp3c5_23340v3.1

Identifier: 7.1
Parent bin: Coenzyme metabolism
Child terms with annotated genes: Coenzyme metabolism > molybdenum cofactor biosynthesis > precursor Z biosynthesis (3); Coenzyme metabolism > molybdenum cofactor biosynthesis > molybdopterin biosynthesis (4); Coenzyme metabolism > molybdenum cofactor biosynthesis > molybdenum ion insertion (1); Coenzyme metabolism > molybdenum cofactor biosynthesis > modification (1)
